# Carbohydrate metabolism > nucleotide sugar biosynthesis > UDP-D-glucuronic acid biosynthesis > myo-inositol oxidation pathway (MIOP) > multifunctional UDP-monosaccharide pyrophosphorylase

Organism: Schrenkiella parvula
Source: MapMan bin assignment (PLAZA 5.0)

Genes assigned to this bin (1):
- Sp4g04790

Identifier: 3.13.3.2.3
Parent bin: Carbohydrate metabolism > nucleotide sugar biosynthesis > UDP-D-glucuronic acid biosynthesis > myo-inositol oxidation pathway (MIOP)
